Regulon: Phvul.011G001800 targets
Species: Phaseolus vulgaris
Database: PlantRegMap
Method: promoter scan with the factor's binding motif, no further support

Genes with the motif in their promoter (527):
Phvul.009G135700, Phvul.001G251100, Phvul.004G107100, Phvul.003G052300, Phvul.001G259900, Phvul.007G185400, Phvul.003G258800, Phvul.004G170700, Phvul.009G009100, Phvul.003G015900, Phvul.005G097200, Phvul.008G109100, Phvul.003G274300, Phvul.011G015000, Phvul.008G165100, Phvul.003G122700, Phvul.002G274900, Phvul.001G065200, Phvul.006G125700, Phvul.003G286600, Phvul.001G099400, Phvul.008G120700, Phvul.010G118200, Phvul.011G049900, Phvul.007G248600,
Phvul.005G116200, Phvul.004G053800, Phvul.006G165400, Phvul.002G117200, Phvul.003G062900, Phvul.011G046200, Phvul.006G194100, Phvul.011G064200, Phvul.011G138400, Phvul.002G197400, Phvul.003G135200, Phvul.011G064000, Phvul.006G129400, Phvul.001G243300, Phvul.008G158400, Phvul.001G133400, Phvul.009G133300, Phvul.009G256900, Phvul.008G216500, Phvul.005G080300, Phvul.006G105700, Phvul.003G054700, Phvul.011G094000, Phvul.005G032500, Phvul.009G140500,
Phvul.007G082700, Phvul.011G154300, Phvul.001G259700, Phvul.007G174900, Phvul.010G068800, Phvul.007G280300, Phvul.007G125000, Phvul.003G228500, Phvul.009G047200, Phvul.005G088100, Phvul.011G137300, Phvul.001G033400, Phvul.010G146800, Phvul.003G091400, Phvul.009G090000, Phvul.009G182000, Phvul.009G065100, Phvul.003G094000, Phvul.005G099900, Phvul.008G286000, Phvul.002G327700, Phvul.007G090100, Phvul.006G032800, Phvul.008G147500, Phvul.011G149300,
Phvul.010G060100, Phvul.003G139300, Phvul.005G047500, Phvul.004G074700, Phvul.005G010000, Phvul.005G109300, Phvul.002G079100, Phvul.006G075800, Phvul.005G077500, Phvul.005G061700, Phvul.001G067900, Phvul.005G132200, Phvul.003G026100, Phvul.010G013200, Phvul.010G088200, Phvul.010G052400, Phvul.008G177100, Phvul.004G134500, Phvul.008G035500, Phvul.004G091100, Phvul.003G042700, Phvul.007G140800, Phvul.003G254400, Phvul.002G016900, Phvul.009G183000,
Phvul.010G156300, Phvul.009G163000, Phvul.002G113400, Phvul.001G191100, Phvul.005G031100, Phvul.009G028200, Phvul.002G039100, Phvul.008G240100, Phvul.009G182600, Phvul.009G022600, Phvul.011G118600, Phvul.002G325000, Phvul.005G086100, Phvul.004G134600, Phvul.001G065800, Phvul.001G232300, Phvul.007G149200, Phvul.002G113700, Phvul.011G007600, Phvul.011G063700, Phvul.005G098900, Phvul.008G266100, Phvul.005G162500, Phvul.010G157900, Phvul.011G085000,
Phvul.008G144900, Phvul.002G168400, Phvul.004G013400, Phvul.003G199300, Phvul.011G149800, Phvul.001G137600, Phvul.004G065300, Phvul.002G076300, Phvul.010G116100, Phvul.011G169300, Phvul.001G142100, Phvul.007G143700, Phvul.008G051300, Phvul.002G150400, Phvul.008G001200, Phvul.011G107200, Phvul.001G253800, Phvul.010G032500, Phvul.008G185800, Phvul.001G134500, Phvul.003G076800, Phvul.007G216100, Phvul.007G279500, Phvul.007G091400, Phvul.009G135000,
Phvul.002G226500, Phvul.002G130100, Phvul.009G159400, Phvul.001G056200, Phvul.006G095000, Phvul.005G159300, Phvul.005G160600, Phvul.002G123100, Phvul.001G019800, Phvul.002G098100, Phvul.010G134600, Phvul.010G021100, Phvul.005G156200, Phvul.004G075400, Phvul.005G016300, Phvul.001G040600, Phvul.007G268000, Phvul.011G093900, Phvul.008G243700, Phvul.002G089300, Phvul.009G028100, Phvul.001G268100, Phvul.009G053500, Phvul.008G064700, Phvul.007G137800,
Phvul.008G039000, Phvul.002G125300, Phvul.005G032600, Phvul.002G126800, Phvul.006G065100, Phvul.010G154100, Phvul.001G091600, Phvul.008G201000, Phvul.011G082000, Phvul.007G255500, Phvul.004G009200, Phvul.008G216600, Phvul.008G255100, Phvul.005G137600, Phvul.001G028700, Phvul.008G075800, Phvul.001G009600, Phvul.003G107900, Phvul.001G243700, Phvul.002G024200, Phvul.004G095900, Phvul.003G211900, Phvul.009G108600, Phvul.003G254600, Phvul.002G049000,
Phvul.006G166900, Phvul.002G325800, Phvul.008G208000, Phvul.002G059500, Phvul.006G084300, Phvul.007G070500, Phvul.007G271800, Phvul.001G162600, Phvul.001G205200, Phvul.010G093700, Phvul.007G169200, Phvul.008G250800, Phvul.001G134300, Phvul.009G240500, Phvul.009G132600, Phvul.005G178100, Phvul.002G005300, Phvul.005G150700, Phvul.008G288200, Phvul.001G093500, Phvul.010G136800, Phvul.006G111500, Phvul.003G093700, Phvul.003G234500, Phvul.002G199200,
Phvul.003G003200, Phvul.003G176600, Phvul.008G184800, Phvul.005G152100, Phvul.008G088700, Phvul.003G193100, Phvul.003G089100, Phvul.008G211100, Phvul.006G044500, Phvul.009G013800, Phvul.002G006700, Phvul.006G212500, Phvul.006G002300, Phvul.011G134600, Phvul.008G137800, Phvul.008G030700, Phvul.004G089700, Phvul.011G117400, Phvul.006G205500, Phvul.002G267000, Phvul.008G172100, Phvul.006G095900, Phvul.001G237900, Phvul.009G209200, Phvul.005G107300,
Phvul.008G022500, Phvul.008G280400, Phvul.003G002600, Phvul.009G061300, Phvul.008G121000, Phvul.010G107200, Phvul.002G129200, Phvul.007G060800, Phvul.007G232500, Phvul.007G128100, Phvul.002G134600, Phvul.007G233500, Phvul.002G098800, Phvul.003G247300, Phvul.004G066100, Phvul.005G131000, Phvul.011G179700, Phvul.009G030800, Phvul.011G037700, Phvul.001G205100, Phvul.007G193400, Phvul.002G212200, Phvul.001G209600, Phvul.007G207800, Phvul.008G166900,
Phvul.010G156200, Phvul.006G067600, Phvul.008G014100, Phvul.011G199700, Phvul.011G212700, Phvul.008G020100, Phvul.008G284800, Phvul.008G027900, Phvul.001G225200, Phvul.004G046400, Phvul.001G149500, Phvul.010G109100, Phvul.002G129500, Phvul.003G082500, Phvul.009G209000, Phvul.008G068400, Phvul.011G077200, Phvul.003G246000, Phvul.009G047600, Phvul.005G062400, Phvul.009G170800, Phvul.011G057600, Phvul.003G186800, Phvul.006G106100, Phvul.002G155100,
Phvul.010G152600, Phvul.009G046400, Phvul.011G004700, Phvul.001G081000, Phvul.011G042500, Phvul.003G094100, Phvul.006G131800, Phvul.008G190100, Phvul.009G064400, Phvul.004G029000, Phvul.010G066700, Phvul.001G066700, Phvul.002G134900, Phvul.005G097600, Phvul.003G051000, Phvul.008G138400, Phvul.009G247500, Phvul.006G074900, Phvul.002G263800, Phvul.002G145900, Phvul.003G281200, Phvul.008G115500, Phvul.004G024100, Phvul.005G040500, Phvul.003G218600,
Phvul.003G222400, Phvul.003G288600, Phvul.010G070200, Phvul.004G120100, Phvul.003G247800, Phvul.011G195300, Phvul.002G114200, Phvul.010G113500, Phvul.001G008700, Phvul.002G130700, Phvul.001G234200, Phvul.003G265200, Phvul.003G071400, Phvul.002G277900, Phvul.002G134800, Phvul.006G084200, Phvul.009G076400, Phvul.004G162400, Phvul.005G036000, Phvul.003G135400, Phvul.003G265100, Phvul.008G097700, Phvul.009G235200, Phvul.005G157000, Phvul.002G316100,
Phvul.L009400, Phvul.001G075200, Phvul.009G090500, Phvul.002G159500, Phvul.001G067800, Phvul.010G018900, Phvul.007G263500, Phvul.011G003300, Phvul.004G114100, Phvul.001G234600, Phvul.002G136400, Phvul.006G205600, Phvul.007G250300, Phvul.010G133800, Phvul.001G076200, Phvul.002G115200, Phvul.003G165700, Phvul.010G043200, Phvul.010G114400, Phvul.006G043900, Phvul.008G026100, Phvul.007G052600, Phvul.010G110300, Phvul.005G134800, Phvul.007G120200,
Phvul.011G106800, Phvul.003G265800, Phvul.003G174000, Phvul.001G126800, Phvul.008G245500, Phvul.006G007300, Phvul.003G201500, Phvul.001G091900, Phvul.006G015800, Phvul.006G215900, Phvul.006G118000, Phvul.007G097400, Phvul.009G129600, Phvul.005G110600, Phvul.003G265000, Phvul.007G218800, Phvul.011G109900, Phvul.011G175300, Phvul.009G055900, Phvul.008G247600, Phvul.005G116400, Phvul.005G177700, Phvul.009G010500, Phvul.005G000200, Phvul.011G094500,
Phvul.010G043300, Phvul.006G143400, Phvul.003G240000, Phvul.010G080000, Phvul.007G277300, Phvul.002G135900, Phvul.003G223100, Phvul.008G026500, Phvul.010G124800, Phvul.008G027500, Phvul.006G098500, Phvul.009G220000, Phvul.002G271300, Phvul.003G106600, Phvul.002G304300, Phvul.008G145600, Phvul.007G189300, Phvul.002G069800, Phvul.002G233000, Phvul.002G066400, Phvul.011G169900, Phvul.002G129800, Phvul.009G084200, Phvul.011G025000, Phvul.002G121900,
Phvul.004G057400, Phvul.009G064500, Phvul.009G102100, Phvul.005G010200, Phvul.002G130300, Phvul.008G253700, Phvul.007G016600, Phvul.002G102700, Phvul.010G080600, Phvul.009G255600, Phvul.005G092700, Phvul.009G185200, Phvul.001G113800, Phvul.001G133600, Phvul.001G196500, Phvul.011G212500, Phvul.005G185800, Phvul.007G151600, Phvul.004G021300, Phvul.005G140100, Phvul.004G169100, Phvul.011G150500, Phvul.006G128200, Phvul.010G103400, Phvul.008G129700,
Phvul.007G159500, Phvul.006G008100, Phvul.004G143600, Phvul.002G199800, Phvul.007G130300, Phvul.007G267700, Phvul.004G137400, Phvul.009G251300, Phvul.004G045300, Phvul.003G012200, Phvul.001G139600, Phvul.009G173400, Phvul.001G111400, Phvul.011G211700, Phvul.006G027700, Phvul.L003000, Phvul.010G064700, Phvul.003G048100, Phvul.003G220000, Phvul.009G098000, Phvul.008G209500, Phvul.007G219400, Phvul.002G293000, Phvul.011G166500, Phvul.002G241200,
Phvul.008G092400, Phvul.003G204500, Phvul.005G076600, Phvul.001G136600, Phvul.011G007800, Phvul.002G323400, Phvul.007G268700, Phvul.008G096000, Phvul.009G034300, Phvul.008G193600, Phvul.008G223600, Phvul.001G134400, Phvul.004G075800, Phvul.002G068800, Phvul.002G130400, Phvul.002G197800, Phvul.007G007900, Phvul.006G076000, Phvul.007G213200, Phvul.011G049000, Phvul.004G077100, Phvul.008G237200, Phvul.010G137300, Phvul.008G080100, Phvul.008G210200,
Phvul.007G241800, Phvul.008G103100, Phvul.009G046600, Phvul.008G085500, Phvul.002G057500, Phvul.004G138600, Phvul.007G218700, Phvul.007G202800, Phvul.002G079000, Phvul.006G184200, Phvul.008G022600, Phvul.005G073700, Phvul.007G014400, Phvul.001G050900, Phvul.006G019100, Phvul.007G132400, Phvul.002G113000, Phvul.001G145900, Phvul.010G092100, Phvul.006G051500, Phvul.011G182200, Phvul.008G175300, Phvul.002G165300, Phvul.009G162700, Phvul.002G189600,
Phvul.007G209900, Phvul.003G146800
